AGORA2 Anaerotignum propionicum DSM 1682: Pentose and glucuronate interconversions
Organism: Anaerotignum propionicum DSM 1682
4 reactions and 4 genes.

1. altronate hydrolase, EC 4.2.1.7
   D-Altronate -> 2-Dehydro-3-deoxy-D-gluconate + H2O  (cytosol)
   Genes: CPRO_RS07195

2. 2-dehydro-3-deoxygluconokinase, EC 2.7.1.178, 2.7.1.45
   2-Dehydro-3-deoxy-D-gluconate + ATP -> 2-Dehydro-3-deoxy-D-gluconate 6-phosphate + ADP + H+  (cytosol)
   Genes: CPRO_RS04725

3. Mannonate oxidoreductase, EC 1.1.1.57
   D-Mannonate + NAD+ <-> D-Fructuronate + H+ + NADH  (cytosol)
   Genes: CPRO_RS04735

4. D-mannonate hydrolyase, EC 4.2.1.8
   D-Mannonate -> 2-Dehydro-3-deoxy-D-gluconate + H2O  (cytosol)
   Genes: CPRO_RS04730

Genes: CPRO_RS07195, CPRO_RS04725, CPRO_RS04735, CPRO_RS04730